Zeatin biosynthesis in Rickettsia philipii (strain 364D)
Subsystem of Path2Models BMID000000140990, a genome-scale metabolic model of Rickettsia philipii (strain 364D). It holds 1 reaction and 1 gene.
The model assigns no subsystems; reactions are grouped by the KEGG pathway of their KEGG reaction, so a group may be only a fragment of its pathway. Arrows are two-way because the pipeline did not curate directions.

reaction | equation | compartment | EC | gene rule | PMID
delta2-isopentenyl-diphosphate:tRNA isopentenyltransferase | Dimethylallyl diphosphate + polynucleotide <-> diphosphate(3-) + tRNA containing 6-isopentenyladenosine | intracellular | 2.5.1.75, 2.5.1.8 | RSA_03655 | -